Vitamin B6 metabolism in Lelliottia amnigena
Subsystem of Lelliottia_amnigena_S13_bc13_testmultiplegenomes (TheMEMOLab/SalmonMicrobialGenomeAtlas_SMGA), a genome-scale metabolic model of Lelliottia amnigena. It holds 14 reactions and 18 genes.

- D-Erythrose 4-phosphate + H2O + NAD+ <=> 4-Phospho-D-erythronate + 2 H+ + NADH in the cytosol. Erythrose 4-phosphate dehydrogenase (EC 1.2.1.72), encoded by Lelliottia_amnigena_S13_bc13__testmultiplegenomes.RAST.CDS.4840.
- 4-Phospho-D-erythronate + NAD+ <=> H+ + NADH + 2-Oxo-3-hydroxy-4-phosphobutanoate in the cytosol. Erythronate 4-phosphate (4per) dehydrogenase (EC 1.1.1.290), encoded by Lelliottia_amnigena_S13_bc13__testmultiplegenomes.RAST.CDS.216 or Lelliottia_amnigena_S13_bc13__testmultiplegenomes.RAST.CDS.215.
- L-glutamate + 2-Oxo-3-hydroxy-4-phosphobutanoate <=> 2-Oxoglutarate + O-Phospho-4-hydroxy-L-threonine in the cytosol. O-Phospho-4-hydroxy-L-threonine:2-oxoglutarate aminotransferase (EC 2.6.1.52), encoded by Lelliottia_amnigena_S13_bc13__testmultiplegenomes.RAST.CDS.2299.
- H2O + O-Phospho-4-hydroxy-L-threonine => 4-Hydroxy-L-threonine + phosphate in the cytosol. 4-Hydroxy-L-threonine synthase (EC 4.2.3, 4.2.3.1), encoded by Lelliottia_amnigena_S13_bc13__testmultiplegenomes.RAST.CDS.3200 or Lelliottia_amnigena_S13_bc13__testmultiplegenomes.RAST.CDS.3201.
- NAD+ + O-Phospho-4-hydroxy-L-threonine <=> 2-Amino-3-oxo-4-phosphonooxybutyrate + H+ + NADH in the cytosol. NAD-dependent threonine 4-phosphate dehydrogenase, encoded by Lelliottia_amnigena_S13_bc13__testmultiplegenomes.RAST.CDS.3162.
- NAD+ + O-Phospho-4-hydroxy-L-threonine <=> 3-Amino-2-oxopropyl phosphate + CO2 + NADH in the cytosol. 4-(phosphonooxy)threonine:NAD oxidoreductase, encoded by Lelliottia_amnigena_S13_bc13__testmultiplegenomes.RAST.CDS.3162.
- 3-Amino-2-oxopropyl phosphate + 1-deoxy-D-xylulose 5-phosphate => 2 H2O + H+ + Pyridoxine 5-phosphate + phosphate in the cytosol. pyridoxine 5-phosphate synthase, encoded by Lelliottia_amnigena_S13_bc13__testmultiplegenomes.RAST.CDS.36.
- O2 + Pyridoxine 5-phosphate => Hydrogen peroxide + Pyridoxal 5-phosphate in the cytosol. Pyridoxine 5-Phosphate Oxidase, encoded by Lelliottia_amnigena_S13_bc13__testmultiplegenomes.RAST.CDS.1797.
- H2O + Pyridoxal 5-phosphate => phosphate + Pyridoxal in the cytosol. Pyridoxal 5-Phosphate Phosphatase (EC 3.1.3.74), encoded by (Lelliottia_amnigena_S13_bc13__testmultiplegenomes.RAST.CDS.2572 or Lelliottia_amnigena_S13_bc13__testmultiplegenomes.RAST.CDS.2571) or (Lelliottia_amnigena_S13_bc13__testmultiplegenomes.RAST.CDS.3806 or Lelliottia_amnigena_S13_bc13__testmultiplegenomes.RAST.CDS.4090) or (Lelliottia_amnigena_S13_bc13__testmultiplegenomes.RAST.CDS.2849 or Lelliottia_amnigena_S13_bc13__testmultiplegenomes.RAST.CDS.2848).
- ATP + Pyridoxal => ADP + H+ + Pyridoxal 5-phosphate in the cytosol. Pyridoxal Kinase (EC 2.7.1.35), encoded by Lelliottia_amnigena_S13_bc13__testmultiplegenomes.RAST.CDS.159 or Lelliottia_amnigena_S13_bc13__testmultiplegenomes.RAST.CDS.1795 or Lelliottia_amnigena_S13_bc13__testmultiplegenomes.RAST.CDS.1794.
- NAD+ + Pyridoxine 5-phosphate => H+ + NADH + Pyridoxal 5-phosphate in the cytosol. pyridoxine 5-phosphate oxidase (anaerboic, no gene assigned.
- ATP + Pyridoxamine => ADP + H+ + Pyridoxamine 5-phosphate in the cytosol. Pyridoxamine Kinase (EC 2.7.1.35), encoded by Lelliottia_amnigena_S13_bc13__testmultiplegenomes.RAST.CDS.1795 or Lelliottia_amnigena_S13_bc13__testmultiplegenomes.RAST.CDS.159 or Lelliottia_amnigena_S13_bc13__testmultiplegenomes.RAST.CDS.1794.
- H2O + O2 + Pyridoxamine 5-phosphate => Hydrogen peroxide + Ammonium + Pyridoxal 5-phosphate in the cytosol. Pyridoxamine 5-Phosphate Oxidase, encoded by Lelliottia_amnigena_S13_bc13__testmultiplegenomes.RAST.CDS.1797.
- ATP + Pyridoxine => ADP + H+ + Pyridoxine 5-phosphate in the cytosol. Pyridoxine Kinase (EC 2.7.1.35), encoded by Lelliottia_amnigena_S13_bc13__testmultiplegenomes.RAST.CDS.1794 or Lelliottia_amnigena_S13_bc13__testmultiplegenomes.RAST.CDS.159 or Lelliottia_amnigena_S13_bc13__testmultiplegenomes.RAST.CDS.1795.

Genes: Lelliottia_amnigena_S13_bc13__testmultiplegenomes.RAST.CDS.3200, Lelliottia_amnigena_S13_bc13__testmultiplegenomes.RAST.CDS.3201, Lelliottia_amnigena_S13_bc13__testmultiplegenomes.RAST.CDS.4840, Lelliottia_amnigena_S13_bc13__testmultiplegenomes.RAST.CDS.2299, Lelliottia_amnigena_S13_bc13__testmultiplegenomes.RAST.CDS.1797, Lelliottia_amnigena_S13_bc13__testmultiplegenomes.RAST.CDS.36, Lelliottia_amnigena_S13_bc13__testmultiplegenomes.RAST.CDS.216, Lelliottia_amnigena_S13_bc13__testmultiplegenomes.RAST.CDS.215, Lelliottia_amnigena_S13_bc13__testmultiplegenomes.RAST.CDS.3162, Lelliottia_amnigena_S13_bc13__testmultiplegenomes.RAST.CDS.1795, Lelliottia_amnigena_S13_bc13__testmultiplegenomes.RAST.CDS.159, Lelliottia_amnigena_S13_bc13__testmultiplegenomes.RAST.CDS.1794, Lelliottia_amnigena_S13_bc13__testmultiplegenomes.RAST.CDS.2572, Lelliottia_amnigena_S13_bc13__testmultiplegenomes.RAST.CDS.2571, Lelliottia_amnigena_S13_bc13__testmultiplegenomes.RAST.CDS.3806, Lelliottia_amnigena_S13_bc13__testmultiplegenomes.RAST.CDS.4090, Lelliottia_amnigena_S13_bc13__testmultiplegenomes.RAST.CDS.2849, Lelliottia_amnigena_S13_bc13__testmultiplegenomes.RAST.CDS.2848